Carbapenem biosynthesis - Thiomicrorhabdus lithotrophica
KEGG pathway tlh00332
Organism: Thiomicrorhabdus lithotrophica (Prokaryotes > Bacteria > other Gammaproteobacteria > Thiomicrorhabdus)
Projected from a reference pathway through KEGG orthologs, so not all of it need apply to this organism.
Class: Metabolism > Biosynthesis of other secondary metabolites

[Reactions]
* L-Glutamate => L-Glutamyl 5-phosphate. ATP + L-Glutamate <=> ADP + L-Glutamyl 5-phosphate (R00239, EC 2.7.2.11). Catalysed by glutamate 5-kinase: proB (NR989_02085).
* L-Glutamyl 5-phosphate => L-Glutamate 5-semialdehyde. L-Glutamate 5-semialdehyde + Orthophosphate + NADP+ <=> L-Glutamyl 5-phosphate + NADPH + H+ (R03313, EC 1.2.1.41). Catalysed by glutamate-5-semialdehyde dehydrogenase: NR989_09520.
